Pathway: Starch and sucrose metabolism - Dolichospermum compactum
KEGG pathway dcm00500
Organism: Dolichospermum compactum (Prokaryotes > Bacteria > Cyanobacteriota > Dolichospermum)
Projected from a reference pathway through KEGG orthologs, so not all of it need apply to this organism.
Only part of this genome's gene assignments is listed here.
Class: Metabolism > Carbohydrate metabolism

Glycogen biosynthesis, glucose-1P => glycogen/starch (module M00854, complete in this genome)
(1) D-Glucose 1-phosphate => UDP-glucose. Reaction R00289.
(2) UDP-glucose => Amylose. Reaction R00292.
(3) From the substrate of step 1: D-Glucose 1-phosphate => ADP-glucose. ATP + D-Glucose 1-phosphate <=> Diphosphate + ADP-glucose (R00948, EC 2.7.7.27). Catalysed by glucose-1-phosphate adenylyltransferase: NIES806_38300.
(4) ADP-glucose => Amylose. ADP-glucose + Amylose <=> ADP + Amylose (R02421, EC 2.4.1.21). Catalysed by starch synthase: NIES806_34830.
(5) Amylose <=> Starch (R02110, EC 2.4.1.18). Catalysed by 1,4-alpha-glucan branching enzyme: NIES806_05960; 1,4-alpha-glucan branching enzyme: NIES806_20050.

Further reactions
* Starch => D-Glucose 1-phosphate. Starch + Orthophosphate <=> Amylose + D-Glucose 1-phosphate (R02111, EC 2.4.1.1). Catalysed by glycogen phosphorylase: NIES806_06110; 4-alpha-glucanotransferase: NIES806_04410.
* D-Glucose 1-phosphate => CDP-glucose. CTP + D-Glucose 1-phosphate <=> Diphosphate + CDP-glucose (R00956, EC 2.7.7.33). Catalysed by glucose-1-phosphate cytidylyltransferase: NIES806_09490.
* D-Glucose => D-Glucose 6-phosphate. ATP + D-Glucose <=> ADP + D-Glucose 6-phosphate (R00299, EC 2.7.1.2). Catalysed by glucokinase: NIES806_01020; glucokinase: NIES806_07600, NIES806_46990.
* D-Glucose 6-phosphate <=> D-Fructose 6-phosphate (R00771, EC 5.3.1.9). Catalysed by glucose-6-phosphate isomerase: NIES806_10420.
* Starch <=> Dextrin + Maltose (R02112, EC 3.2.1.133). Catalysed by cyclomaltodextrinase / maltogenic alpha-amylase / neopullulanase: NIES806_21270, NIES806_28490.
* Maltose => D-Glucose + Amylose. Amylose + n D-Glucose <=> n Maltose (R05196, EC 2.4.1.25). Catalysed by 4-alpha-glucanotransferase: NIES806_04410.
* Cyclomaltodextrin => Maltodextrin. Cyclomaltodextrin + H2O <=> Maltodextrin (R03122, EC 3.2.1.54). Catalysed by cyclomaltodextrinase / maltogenic alpha-amylase / neopullulanase: NIES806_21270, NIES806_28490.
* Maltodextrin => Maltose. Maltodextrin + H2O <=> Maltose (R11262, EC 3.2.1.133). Catalysed by cyclomaltodextrinase / maltogenic alpha-amylase / neopullulanase: NIES806_21270, NIES806_28490.
* UDP-glucose => Sucrose 6'-phosphate. UDP-glucose + D-Fructose 6-phosphate <=> UDP + Sucrose 6'-phosphate (R00766, EC 2.4.1.14). Catalysed by sucrose-phosphate synthase: sps (NIES806_00130).
* Sucrose 6'-phosphate => Sucrose. Sucrose 6'-phosphate + H2O <=> Sucrose + Orthophosphate (R00805, EC 3.1.3.24). Catalysed by sucrose-6-phosphatase: NIES806_21240, NIES806_31060.
* D-Fructose => D-Fructose 6-phosphate. ATP + D-Fructose <=> ADP + D-Fructose 6-phosphate (R00760, EC 2.7.1.4). Catalysed by fructokinase: NIES806_19730.
* D-Fructose + UDP-glucose => Sucrose. UDP-glucose + D-Fructose <=> UDP + Sucrose (R00806, EC 2.4.1.13). Catalysed by sucrose synthase: NIES806_24860.

Modules complete in this genome
* Glycogen biosynthesis, glucose-1P => glycogen/starch (M00854)
